# Vitamin B6 metabolism - Chitinophaga pinensis
KEGG pathway cpi00750
Organism: Chitinophaga pinensis (Prokaryotes > Bacteria > Bacteroidota > Chitinophaga)
The steps and any description are KEGG's general ones. This genome's genes are matched to them by orthology.
Class: Metabolism > Metabolism of cofactors and vitamins

Reactions
- 2-Oxo-3-hydroxy-4-phosphobutanoate <=> O-Phospho-4-hydroxy-L-threonine. O-Phospho-4-hydroxy-L-threonine + 2-Oxoglutarate <=> 2-Oxo-3-hydroxy-4-phosphobutanoate + L-Glutamate (R05085, EC 2.6.1.52). Catalysed by phosphoserine aminotransferase: Cpin_1139.
- 3-Amino-2-oxopropyl phosphate => Pyridoxine phosphate. 3-Amino-2-oxopropyl phosphate + 1-Deoxy-D-xylulose 5-phosphate <=> Pyridoxine phosphate + Orthophosphate + 2 H2O (R05838, EC 2.6.99.2). Catalysed by pyridoxine 5-phosphate synthase: Cpin_2038.
- Pyridoxine phosphate => Pyridoxal phosphate. Pyridoxine phosphate + Oxygen <=> Hydrogen peroxide + Pyridoxal phosphate (R00278, EC 1.4.3.5). Catalysed by pyridoxamine 5'-phosphate oxidase: Cpin_0886.
- O-Phospho-4-hydroxy-L-threonine => 4-Hydroxy-L-threonine. O-Phospho-4-hydroxy-L-threonine + H2O <=> 4-Hydroxy-L-threonine + Orthophosphate (R05086, EC 4.2.3.1). Catalysed by threonine synthase: Cpin_5431.
- Pyridoxine <=> Pyridoxal. Pyridoxine + NADP+ <=> Pyridoxal + NADPH + H+ (R01708, EC 1.1.1.65). Catalysed by pyridoxine 4-dehydrogenase: Cpin_1388, Cpin_2833, Cpin_7191.
- Pyridoxine <=> Pyridoxal. Pyridoxine + Oxygen <=> Pyridoxal + Hydrogen peroxide (R01711, EC 1.4.3.5). Catalysed by pyridoxamine 5'-phosphate oxidase: Cpin_0886.
- Pyridoxamine phosphate => Pyridoxal phosphate. Pyridoxamine phosphate + H2O + Oxygen <=> Pyridoxal phosphate + Ammonia + Hydrogen peroxide (R00277, EC 1.4.3.5). Catalysed by pyridoxamine 5'-phosphate oxidase: Cpin_0886.
- Pyridoxamine <=> Pyridoxal. Pyridoxamine + H2O + Oxygen <=> Pyridoxal + Ammonia + Hydrogen peroxide (R01710, EC 1.4.3.5). Catalysed by pyridoxamine 5'-phosphate oxidase: Cpin_0886.

Compounds on the reference map, across all species
Pyridoxal phosphate; L-Glutamine; D-Ribose 5-phosphate; D-Glyceraldehyde 3-phosphate; Succinate semialdehyde; Pyridoxal; Glycolaldehyde; D-Erythrose 4-phosphate; Pyridoxine; Pyridoxamine; Pyridoxine phosphate; Pyridoxamine phosphate; 4-Pyridoxate; 4-Pyridoxolactone; 2-(Acetamidomethylene)succinate; 3-Hydroxy-2-methylpyridine-5-carboxylate; 4-Phospho-D-erythronate; 2-(Hydroxymethyl)-4-oxobutanoate; 3-Hydroxy-2-methylpyridine-4,5-dicarboxylate; 2-(Hydroxymethyl)-3-(acetamidomethylene)succinate; 3-Hydroxy-4-hydroxymethyl-2-methylpyridine-5-carboxylate; 2-Methyl-3-hydroxy-5-formylpyridine-4-carboxylate; Isopyridoxal; 5-Pyridoxolactone; 2-Oxo-3-hydroxy-4-phosphobutanoate; O-Phospho-4-hydroxy-L-threonine; 4-Hydroxy-L-threonine; 2-Amino-3-oxo-4-phosphonooxybutyrate; 3-Amino-2-oxopropyl phosphate

Related pathways
- Glycolysis / Gluconeogenesis; Pentose phosphate pathway; Glyoxylate and dicarboxylate metabolism; Butanoate metabolism; Thiamine metabolism
